One subsystem of Gut microbiome atlas model msp_0996, a genome-scale metabolic model of unclassified Clostridiales 4 (metagenomic species pangenome msp_0996): 3 reactions.
The model file names no subsystems; reactions are grouped by the subsystem or pathway that their identifiers have in BiGG, VMH, KEGG or MetaCyc, so a group may be only a fragment of its pathway.

- ADP + Carbamoylphosphate → ATP + H+ + Carbamate in the cytosol. ATP:carbamate phosphotransferase (EC 2.7.2.2), no gene assigned.
- 2 H+ + Nitrite + Cytochrome c2+ → H2O + Cytochrome c3+ + NO in the cytosol. Ferrocytochrome-c:oxygen oxidoreductase (EC 1.7.2.1), no gene assigned.
- 2 H2O + NH3 + 6 Cytochrome c3+ → 8 H+ + Nitrite + 6 Cytochrome c2+ in the cytosol. ammonia:ferricytochrome-c oxidoreductase (EC 1.7.2.2), no gene assigned.

Subsystem: Nitrogen metabolism